# Chromatin organisation > post-translational histone modification > PRC1 bifunctional histone ubiquitination and methylation reader complex > core components > modification reader component LHP1

Organism: Digitaria exilis
Source: MapMan bin assignment (PLAZA 5.0)

Genes assigned to this bin (2):
- Dexi7A01G0005740
- Dexi7B01G0006650

Identifier: 12.3.6.1.4
Parent bin: Chromatin organisation > post-translational histone modification > PRC1 bifunctional histone ubiquitination and methylation reader complex > core components
